Organism: Pseudoalteromonas byunsanensis. Proteins placed by automatic annotation (unreviewed entries).

Sub-pathway: dUMP from dCTP (dUTP route)
Step 1 of 2: dCTP deaminase (EC 3.5.4.13). Genes: dcd (BIW53_02475, A0A1S1NEH6)
  dCTP + H2O + H(+) = dUTP + NH4(+) [RHEA:22680]

Pathway: dUMP biosynthesis (pyrimidine metabolism) in Pseudoalteromonas byunsanensis.
